Organism: Galdieria sulphuraria
Source: MapMan bin assignment (Mercator4 X4, Ensembl Plants 39)

Genes assigned to this bin (1):
- Gasu_59730 (kinetochore protein NDC8)

MapMan bin: Cell cycle > mitosis and meiosis > chromosome segregation > kinetochore proteins > NDC80 outer kinetochore complex > NDC80 component
Identifier: 13.3.3.2.2.1
Parent bin: Cell cycle > mitosis and meiosis > chromosome segregation > kinetochore proteins > NDC80 outer kinetochore complex
